# Ribosome - Anneissia japonica (feather star)
KEGG pathway ajc03010
Organism: Anneissia japonica (feather star) (Eukaryotes > Animals > other Deuterostomes > Echinoderms)
The steps and any description are KEGG's general ones. This genome's genes are matched to them by orthology.
Class: Genetic Information Processing > Translation

## Genes
  117102550: 28S ribosomal protein S2, mitochondrial-like [K02967]
  117105465: 28S ribosomal protein S5, mitochondrial-like [K02988]
  117113539: 28S ribosomal protein S9, mitochondrial-like [K02996]
  117119826: 28S ribosomal protein S11, mitochondrial-like isoform X1 [K02948]
  117123869: 28S ribosomal protein S12, mitochondrial-like [K02950]
  117108474: 28S ribosomal protein S12, mitochondrial-like [K02950]
  117114059: 28S ribosomal protein S16, mitochondrial-like [K02959]
  117100686: 28S ribosomal protein S17, mitochondrial-like [K02961]
  117108264: 28S ribosomal protein S21, mitochondrial-like [K02970]
  117103800: 40S ribosomal protein S2 [K02981]
  117110397: 40S ribosomal protein S3 [K02985]
  117101454: 40S ribosomal protein S3a-like [K02984]
  117123787: 40S ribosomal protein S4, X isoform-like [K02987]
  117118622: 40S ribosomal protein S5 isoform X1 [K02989]
  117110795: 40S ribosomal protein S6-like [K02991]
  117108510: 40S ribosomal protein S7-like [K02993]
  117109984: 40S ribosomal protein S8-like [K02995]
  117103798: 40S ribosomal protein S9 [K02997]
  117117299: 40S ribosomal protein S10-like isoform X1 [K02947]
  117104650: 40S ribosomal protein S11-like [K02949]
  117121687: 40S ribosomal protein S12-like [K02951]
  117124267: 40S ribosomal protein S13 [K02953]
  117114619: 40S ribosomal protein S14 [K02955]
  117111862: 40S ribosomal protein S15-like [K02958]
  117104098: 40S ribosomal protein S15a [K02957]
  117122437: 40S ribosomal protein S16-like [K02960]
  117120833: 40S ribosomal protein S17-like isoform X1 [K02962]
  117111575: 40S ribosomal protein S18 [K02964]
  117123522: 40S ribosomal protein S19-like [K02966]
  117107091: 40S ribosomal protein S20 [K02969]
  117111737: 40S ribosomal protein S23 [K02973]
  117109969: 40S ribosomal protein S24-like [K02974]
  117109020: 40S ribosomal protein S25-like [K02975]
  117107280: 40S ribosomal protein S26-like [K02976]
  117100817: ubiquitin-40S ribosomal protein S27a [K02977]
  117111705: ubiquitin-like protein FUBI [K02983]
  117104131: 40S ribosomal protein SA-like [K02998]
  117125092: 39S ribosomal protein L2, mitochondrial-like [K02886]
  117100589: 39S ribosomal protein L3, mitochondrial-like [K02906]
  117107425: 39S ribosomal protein L4, mitochondrial-like [K02926]
  117120608: 39S ribosomal protein L12, mitochondrial-like [K02935]
  117112178: 39S ribosomal protein L11, mitochondrial-like [K02867]
  117105668: 39S ribosomal protein L11, mitochondrial-like [K02867]
  117123854: 39S ribosomal protein L13, mitochondrial-like [K02871]
  117111645: 39S ribosomal protein L14, mitochondrial-like [K02874]
  117124974: 39S ribosomal protein L15, mitochondrial-like [K02876]
  117105194: 39S ribosomal protein L16, mitochondrial-like [K02878]
  117108298: 39S ribosomal protein L17, mitochondrial-like isoform X1 [K02879]
  117105188: 39S ribosomal protein L18, mitochondrial-like [K02881]
  117122937: 39S ribosomal protein L19, mitochondrial-like isoform X1 [K02884]
  117114172: 39S ribosomal protein L20, mitochondrial-like [K02887]
  117105027: 39S ribosomal protein L21, mitochondrial-like [K02888]
  117115771: 39S ribosomal protein L22, mitochondrial-like [K02890]
  117114324: 39S ribosomal protein L23, mitochondrial-like [K02892]
  117110254: 39S ribosomal protein L24, mitochondrial-like [K02895]
  117112457: 39S ribosomal protein L28, mitochondrial-like [K02902]
  117118727: 60S ribosomal protein L3-like [K02925]
  117103503: 60S ribosomal protein L4-A-like [K02930]
  117107963: 60S ribosomal protein L5-like [K02932]
  117107974: 60S ribosomal protein L5-like [K02932]
  117110415: 60S ribosomal protein L6-like [K02934]
  117117916: 60S ribosomal protein L7-like isoform X1 [K02937]
  117102695: 60S ribosomal protein L7a-like [K02936]
  117106900: 60S ribosomal protein L8 [K02938]
  117107195: 60S ribosomal protein L9-like [K02940]
  117116962: 60S ribosomal protein L10-like [K02866]
  117107308: 60S ribosomal protein L10a-like [K02865]
  117110465: 60S ribosomal protein L11 [K02868]
  117113401: 60S ribosomal protein L12-like [K02870]
  117111207: 60S ribosomal protein L13-like [K02873]
  117125479: 60S ribosomal protein L13a-like [K02872]
  117107524: 60S ribosomal protein L14-like [K02875]
  117108261: 60S ribosomal protein L15-like [K02877]
  117115552: 60S ribosomal protein L17-like [K02880]
  117109704: 60S ribosomal protein L18-like [K02883]
  117105446: 60S ribosomal protein L18a-like [K02882]
  117123820: 60S ribosomal protein L19-like [K02885]
  117112001: 60S ribosomal protein L21-like [K02889]
  117125084: 60S ribosomal protein L23 [K02894]
  117122169: 60S ribosomal protein L23a-like [K02893]
  117112759: 60S ribosomal protein L24-like [K02896]
  117119193: probable ribosome biogenesis protein RLP24 [K02896]
  117110296: probable ribosome biogenesis protein RLP24 [K02896]
  117118802: 60S ribosomal protein L26-like [K02898]
  117116170: 60S ribosomal protein L27-like [K02901]
  117125007: 60S ribosomal protein L27a-like [K02900]
  117101162: 60S ribosomal protein L28-like [K02903]
  117120710: 60S ribosomal protein L30-like [K02908]
  117102359: LOW QUALITY PROTEIN: 60S ribosomal protein L31-like [K02910]
  117122582: 60S ribosomal protein L32-like [K02912]
  117111312: 60S ribosomal protein L34-like [K02915]
  117121066: 60S ribosomal protein L35-like [K02918]
  117117621: 60S ribosomal protein L35a-like [K02917]
  117123750: probable 60S ribosomal protein L37-A [K02922]
  117106776: 60S ribosomal protein L37a-like [K02921]
  117101025: ubiquitin-60S ribosomal protein L40 [K02927]
  117114289: 60S ribosomal protein L44-like [K02929]
  117104346: 60S acidic ribosomal protein P0-like [K02941]
  117102793: 60S acidic ribosomal protein P1-like [K02942]
  117121922: 60S acidic ribosomal protein P2-like [K02943]
